# RNA processing > pre-mRNA splicing > spliceosome-associated non-snRNP MOS4-associated complex (MAC) > core components > component MOS4

Organism: Arabidopsis thaliana
Source: MapMan bin assignment (PLAZA 5.0)

Genes assigned to this bin (1):
- MOS4 (modifier of snc1,4)

Identifier: 16.2.5.1.1
Parent bin: RNA processing > pre-mRNA splicing > spliceosome-associated non-snRNP MOS4-associated complex (MAC) > core components
